YL32 (AGStecher/OMM12-Resource): sphingosine and sphingosine-1-phosphate metabolism
Organism: Enterocloster clostridioformis
64 reactions and 8 genes.

- H2O + NADP + 2,5-Dioxopentanoate ⇌ 2 H+ + 2-Oxoglutarate + NADPH in the cytosol. 2,5-dioxopentanoate:NADP+ 5-oxidoreductase (EC 1.2.1.3, 1.1.1.70), encoded by QQR03842_1.
- H2O + NAD + Acetaldehyde → 2 H+ + NADH + Acetate in the cytosol. Acetaldehyde:NAD+ oxidoreductase (EC 1.2.1.3, 1.1.1.70), encoded by QQR03842_1.
- 2 H+ + NADH + beta-Alanine ⇌ H2O + NAD + 3-Aminopropanal in the cytosol. 3-aminopropanal:NAD+ oxidoreductase (EC 1.2.1.3, 1.1.1.70), encoded by QQR03842_1.
- ATP + CoA + Butyrate → PPi + H+ + AMP + Butyryl-CoA in the cytosol. Butanoate:CoA ligase (AMP-forming) (EC 6.2.1.3), no gene assigned.
- H+ + NADPH + (2E)-Hexadecenoyl-CoA → NADP + Palmitoyl-CoA in the cytosol. hexadecanoyl-CoA:NADP+ trans-2-oxidoreductase (EC 1.3.1.8), encoded by QQR01417_1.
- ATP + CoA + Palmitate → PPi + H+ + AMP + Palmitoyl-CoA in the cytosol. Palmitate:CoA ligase (AMP-forming) (EC 6.2.1.3), no gene assigned.
- H2O + NAD + D-Glyceraldehyde → 2 H+ + NADH + Glycerate in the cytosol. D-Glyceraldehyde:NAD+ oxidoreductase (EC 1.2.1.3, 1.1.1.70), encoded by QQR03842_1.
- H2O + NADP + 4-Aminobutanal → 2 H+ + NADPH + GABA in the cytosol. 4-Aminobutyraldehyde:NAD+ oxidoreductase (EC 1.2.1.3, 1.1.1.70), encoded by QQR03842_1.
- H+ + NADPH + 2-trans-Hexadecenal → NADP + Hexadecanal in the cytosol. hexadecanal:NADP+ delta2-oxidoreductase (EC 1.3.1.27), encoded by QQQ99943_1 or QQR00545_1 or QQR00876_1 or QQR00908_1 or QQR02418_1 or QQR03032_1.
- H2O + NAD + 4-Aminobutanal → 2 H+ + NADH + GABA in the cytosol. 4-aminobutanal:NAD+ 1-oxidoreductase (EC 1.2.1.3, 1.1.1.70), encoded by QQR03842_1.
- H2O + NAD + Indoleacetaldehyde ⇌ 2 H+ + NADH + Indoleacetate in the cytosol. Indole-3-acetaldehyde:NAD+ oxidoreductase (EC 1.2.1.3, 1.1.1.70), encoded by QQR03842_1.
- H2O + NAD + 2-Propyn-1-al ⇌ 2 H+ + NADH + Propynoate in the cytosol. 2-Propyn-1-al:NAD+ oxidoreductase (EC 1.2.1.3, 1.1.1.70), encoded by QQR03842_1.
- 2 H2O + NAD + Glucurone → 3 H+ + NADH + D-Glucarate in the cytosol. D-Glucuronolactone:NAD+ oxidoreductase (EC 1.2.1.3, 1.1.1.70), encoded by QQR03842_1.
- H2O + NAD + 4-Trimethylammoniobutanal ⇌ 2 H+ + NADH + gamma-butyrobetaine in the cytosol. 4-Trimethylammoniobutanal:NAD+ 1-oxidoreductase (EC 1.2.1.3, 1.1.1.70), encoded by QQR03842_1.
- H2O + NAD + Protocatechuatealdehyde ⇌ 2 H+ + NADH + Homoprotocatechuate in the cytosol. 3,4-Dihydroxyphenylacetaldehyde:NAD+ oxidoreductase (EC 1.2.1.3, 1.1.1.70), encoded by QQR03842_1.
- H+ + NADPH + (2E)-Octenoyl-CoA → NADP + Octanoyl-CoA in the cytosol. trans-Oct-2-enoyl-CoA reductase (EC 1.3.1.8), encoded by QQR01417_1.
- H+ + NADPH + (2E)-Dodecenoyl-CoA → NADP + Lauroyl-CoA in the cytosol. trans-Dodec-2-enoyl-CoA reductase (EC 1.3.1.8), encoded by QQR01417_1.
- H2O + NAD + 3-Oxo-2-methylpropanoate ⇌ 2 H+ + NADH + Methylmalonate in the cytosol. (S)-Methylmalonate semialdehyde:NAD+ oxidoreductase (EC 1.2.1.3, 1.1.1.70), encoded by QQR03842_1.
- H+ + NADPH + (2E)-Tetradecenoyl-CoA → NADP + Myristoyl-CoA in the cytosol. trans-Tetradec-2-enoyl-CoA reductase (EC 1.3.1.8), encoded by QQR01417_1.
- H2O + NAD + Imidazole acetaldehyde ⇌ 2 H+ + NADH + 4-Imidazoleacetate in the cytosol. Imidazole acetaldehyde:NAD+ oxidoreductase (EC 1.2.1.3, 1.1.1.70), encoded by QQR03842_1.
- H2O + NAD + 3alpha,7alpha-Dihydroxy-5beta-cholestan-26-al ⇌ 2 H+ + NADH + 3alpha,7alpha-Dihydroxy-5beta-cholestanate in the cytosol. 3alpha,7alpha-Dihydroxy-5beta-cholestan-26-al:NAD+ oxidoreductase (EC 1.2.1.3, 1.1.1.70), encoded by QQR03842_1.
- H+ + NADPH + (2E)-Decenoyl-CoA → NADP + Decanoyl-CoA in the cytosol. trans-Dec-2-enoyl-CoA reductase (EC 1.3.1.8), encoded by QQR01417_1.
- H2O + NAD + 3,4-Dihydroxymandelaldehyde ⇌ 2 H+ + NADH + Dihydroxymandelic acid in the cytosol. 3,4-Dihydroxymandelaldehyde:NAD+ oxidoreductase (EC 1.2.1.3, 1.1.1.70), encoded by QQR03842_1.
- H2O + NAD + 3-Methoxy-4-hydroxyphenylglycolaldehyde ⇌ 2 H+ + NADH + Vanillylmandelic acid in the cytosol. 3-Methoxy-4-hydroxyphenylglycolaldehyde:NAD+ oxidoreductase (EC 1.2.1.3, 1.1.1.70), encoded by QQR03842_1.
- H2O + NAD + 5-Hydroxyindoleacetaldehyde ⇌ 2 H+ + NADH + 5-Hydroxyindoleacetate in the cytosol. 5-Hydroxyindoleacetaldehyde:NAD+ oxidoreductase (EC 1.2.1.3, 1.1.1.70), encoded by QQR03842_1.
- H2O + NAD + N4-Acetylaminobutanal ⇌ 2 H+ + NADH + 4-Acetamidobutanoate in the cytosol. N4-Acetylaminobutanal:NAD+ oxidoreductase (EC 1.2.1.3, 1.1.1.70), encoded by QQR03842_1.
- H2O + NAD + 2-Chloroethanal ⇌ 2 H+ + NADH + Chloroacetic acid in the cytosol. Chloroacetaldehyde:NAD+ oxidoreductase (EC 1.2.1.3, 1.1.1.70), encoded by QQR03842_1.
- H2O + NAD + Perillaldehyde ⇌ 2 H+ + NADH + Perillic acid in the cytosol. Aldehyde:NAD+ oxidoreductase (EC 1.2.1.3, 1.1.1.70), encoded by QQR03842_1.
- H+ + NADPH + (2E)-Hexenoyl-CoA → NADP + Hexanoyl-CoA in the cytosol. trans-Hex-2-enoyl-CoA reductase (EC 1.3.1.8), encoded by QQR01417_1.
- ATP + CoA + fa1 → PPi + AMP + fa1coa in the cytosol. FACOAL140(ISO) (EC 6.2.1.3), no gene assigned.
- ATP + CoA + fa4 → PPi + AMP + fa4coa in the cytosol. FACOAL150(anteiso) (EC 6.2.1.3), no gene assigned.
- ATP + CoA + fa3 → PPi + AMP + fa3coa in the cytosol. FACOAL150(ISO) (EC 6.2.1.3), no gene assigned.
- ATP + CoA + fa6 → PPi + AMP + fa6coa in the cytosol. FACOAL160(ISO) (EC 6.2.1.3), no gene assigned.
- ATP + CoA + fa12 → PPi + AMP + fa12coa in the cytosol. FACOAL170(anteiso) (EC 6.2.1.3), no gene assigned.
- ATP + CoA + fa11 → PPi + AMP + fa11coa in the cytosol. FACOAL170(ISO) (EC 6.2.1.3), no gene assigned.
- ATP + CoA + Myristic acid → PPi + H+ + AMP + Myristoyl-CoA in the cytosol. acyl-coenzyme A ligase (EC 6.2.1.3), no gene assigned.
- ATP [cytosol] + CoA [cytosol] + H+ [extracellular space] + Decanoate [extracellular space] → PPi [cytosol] + 2 H+ [cytosol] + AMP [cytosol] + Decanoyl-CoA [cytosol]. fatty-acid-CoA ligase (decanoate transport via vectoral Co-A coupling) (EC 6.2.1.3), no gene assigned.
- ATP [cytosol] + CoA [cytosol] + H+ [extracellular space] + ddca [extracellular space] → PPi [cytosol] + 2 H+ [cytosol] + AMP [cytosol] + Lauroyl-CoA [cytosol]. fatty-acid-CoA ligase (dodecanoate transport via vectoral Co-A coupling) (EC 6.2.1.3), no gene assigned.
- ATP [cytosol] + CoA [cytosol] + H+ [extracellular space] + Myristic acid [extracellular space] → PPi [cytosol] + 2 H+ [cytosol] + AMP [cytosol] + Myristoyl-CoA [cytosol]. fatty-acid-CoA ligase (tetradecanoate transport via vectoral Co-A coupling) (EC 6.2.1.3), no gene assigned.
- ATP [cytosol] + CoA [cytosol] + H+ [extracellular space] + tetradecenoate [extracellular space] → PPi [cytosol] + H+ [cytosol] + AMP [cytosol] + Tetradecenoyl-CoA [cytosol]. fatty-acid-CoA ligase (tetradecenoate transport via vectoral Co-A coupling) (EC 6.2.1.3), no gene assigned.
- ATP [cytosol] + CoA [cytosol] + H+ [extracellular space] + Palmitate [extracellular space] → PPi [cytosol] + 2 H+ [cytosol] + AMP [cytosol] + Palmitoyl-CoA [cytosol]. fatty-acid-CoA ligase (hexadecanoate transport via vectoral Co-A coupling) (EC 6.2.1.3), no gene assigned.
- ATP [cytosol] + CoA [cytosol] + H+ [extracellular space] + hexadecenoate [extracellular space] → PPi [cytosol] + H+ [cytosol] + AMP [cytosol] + Hexadecenoyl-CoA [cytosol]. fatty-acid-CoA ligase (hexadecenoate transport via vectoral Co-A coupling) (EC 6.2.1.3), no gene assigned.
- ATP [cytosol] + CoA [cytosol] + H+ [extracellular space] + ocdca [extracellular space] → PPi [cytosol] + 2 H+ [cytosol] + AMP [cytosol] + strcoa [cytosol]. fatty-acid-CoA ligase (octadecanoate transport via vectoral Co-A coupling) (EC 6.2.1.3), no gene assigned.
- ATP [cytosol] + CoA [cytosol] + H+ [extracellular space] + octadecenoate [extracellular space] → PPi [cytosol] + H+ [cytosol] + AMP [cytosol] + Octadecenoyl-CoA [cytosol]. fatty-acid-CoA ligase (octadecenoate transport via vectoral Co-A coupling) (EC 6.2.1.3), no gene assigned.
- ATP [cytosol] + CoA [cytosol] + H+ [extracellular space] + Hexanoate [extracellular space] → PPi [cytosol] + 2 H+ [cytosol] + AMP [cytosol] + Hexanoyl-CoA [cytosol]. fatty-acid-CoA ligase (hexanoate transport via vectoral Co-A coupling) (EC 6.2.1.3), no gene assigned.
- ATP [cytosol] + CoA [cytosol] + H+ [extracellular space] + octanoate [extracellular space] → PPi [cytosol] + 2 H+ [cytosol] + AMP [cytosol] + Octanoyl-CoA [cytosol]. fatty-acid-CoA ligase (octanoate transport via vectoral Co-A coupling) (EC 6.2.1.3), no gene assigned.
- ATP + CoA + octadecynoate → PPi + AMP + Octadecynoyl-CoA in the cytosol. fatty-acid--CoA ligase (octadecynoate) (EC 6.2.1.3), no gene assigned.
- ATP + CoA + ocdca → PPi + H+ + AMP + strcoa in the cytosol. acyl-coenzyme A ligase (EC 6.2.1.3), no gene assigned.
- ATP + CoA + ddca → PPi + H+ + AMP + Lauroyl-CoA in the cytosol. acyl-coenzyme A ligase (EC 6.2.1.3), no gene assigned.
- ATP + CoA + Decanoate → PPi + H+ + AMP + Decanoyl-CoA in the cytosol. fatty-acid--CoA ligase (decanoate), peroxisomal (EC 6.2.1.3), no gene assigned.
- H2O + NAD + octanal ⇌ 2 H+ + NADH + octanoate in the cytosol. 1-octanal dehydrogenase (NAD+) (EC 1.2.1.3, 1.1.1.70), encoded by QQR03842_1.
- ATP + CoA + octanoate → PPi + H+ + AMP + Octanoyl-CoA in the cytosol. octanoyl-CoA ligase (EC 6.2.1.3), no gene assigned.
- H2O + NAD + 1-Octanal ⇌ 2 H+ + NADH + octanoate in the cytosol. fatty aldehyde dehydrogenase (EC 1.2.1.3, 1.1.1.70), encoded by QQR03842_1.
- ATP + CoA + Fatty acid (Iso-C16:1) ⇌ PPi + H+ + AMP + Iso-C16:1 CoA in the cytosol. fatty-acid--CoA ligase (Iso-C16:1) (EC 6.2.1.3), no gene assigned.
- ATP + CoA + Fatty acid (Anteiso-C17:1) ⇌ PPi + H+ + AMP + Anteiso-C17:1 CoA in the cytosol. fatty-acid--CoA ligase (anteiso-C17:1) (EC 6.2.1.3), no gene assigned.
- ATP + CoA + Fatty acid (Iso-C17:1) ⇌ PPi + H+ + AMP + Iso-C17:1 CoA in the cytosol. fatty-acid--CoA ligase (Iso-C17:1) (EC 6.2.1.3), no gene assigned.
- ATP + CoA + fa1 → PPi + AMP + Iso-C14:0 CoA in the cytosol. fatty-acid--CoA ligase (Iso-C14:0) (EC 6.2.1.3), no gene assigned.
- ATP + CoA + fa4 → PPi + AMP + Anteiso-C15:0 CoA in the cytosol. fatty-acid--CoA ligase (anteiso-C15:0) (EC 6.2.1.3), no gene assigned.
- ATP + CoA + fa3 → PPi + AMP + Iso-C15:0 CoA in the cytosol. fatty-acid--CoA ligase (Iso-C15:0) (EC 6.2.1.3), no gene assigned.
- ATP + CoA + fa6 → PPi + AMP + Iso-C16:0 CoA in the cytosol. fatty-acid--CoA ligase (Iso-C16:0) (EC 6.2.1.3), no gene assigned.
- ATP + CoA + fa11 → PPi + AMP + Iso-C17:0 CoA in the cytosol. fatty-acid--CoA ligase (Iso-C17:0) (EC 6.2.1.3), no gene assigned.
- ATP + CoA + Oleate → PPi + H+ + AMP + cis-octadec-9-enoyl-coa in the cytosol. acyl coa transferase (c18:1(c9)) (EC 6.2.1.3), no gene assigned.
- H2O + NAD + 3-Butyn-1-al ⇌ 2 H+ + NADH + 3-Butynoate in the cytosol. 3-Butyn-1-al:NAD+ oxidoreductase (EC 1.2.1.3, 1.1.1.70), encoded by QQR03842_1.
- H2O + NAD + 2-Oxopropanal → 2 H+ + Pyruvate + NADH in the cytosol. ALDEHYDE DEHYDROGENASE (EC 1.2.1.3, 1.1.1.70), encoded by QQR03842_1.

Genes: QQR03842_1, QQR01417_1, QQQ99943_1, QQR00545_1, QQR00876_1, QQR00908_1, QQR02418_1, QQR03032_1